Cell wall organisation > sporopollenin > exine wall formation > exine patterning factor (NEF1)
Zoysia japonica ssp. nagirizaki, MapMan bin assignment (PLAZA 5.0)

Identifier: 21.8.3.2
Parent bin: Cell wall organisation > sporopollenin > exine wall formation

Genes assigned to this bin (1):
- Zjn_sc00087.1.g01060.1.sm.mkhc
